Phenylalanine, tyrosine and tryptophan biosynthesis - Kingella kingae
KEGG pathway kki00400
Organism: Kingella kingae (Prokaryotes > Bacteria > Betaproteobacteria > Kingella)
Derived from the reference map by orthology, which does not show that the pathway is active here.
Only part of this genome's gene assignments is listed here.
Class: Metabolism > Amino acid metabolism

## Shikimate pathway, phosphoenolpyruvate + erythrose-4P => chorismate (module M00022, complete in this genome)
Step 1: Phosphoenolpyruvate + D-Erythrose 4-phosphate => 2-Dehydro-3-deoxy-D-arabino-heptonate 7-phosphate. Phosphoenolpyruvate + D-Erythrose 4-phosphate + H2O <=> 2-Dehydro-3-deoxy-D-arabino-heptonate 7-phosphate + Orthophosphate (R01826, EC 2.5.1.54). Catalysed by 3-deoxy-7-phosphoheptulonate synthase: aroG (KKKWG1_0876); 3-deoxy-7-phosphoheptulonate synthase: KKKWG1_2137.
Step 2: 2-Dehydro-3-deoxy-D-arabino-heptonate 7-phosphate => 3-Dehydroquinate. 2-Dehydro-3-deoxy-D-arabino-heptonate 7-phosphate <=> 3-Dehydroquinate + Orthophosphate (R03083, EC 4.2.3.4). Catalysed by 3-dehydroquinate synthase: aroB (KKKWG1_1105).
Step 3: 3-Dehydroquinate <=> 3-Dehydroshikimate. 3-Dehydroquinate <=> 3-Dehydroshikimate + H2O (R03084, EC 4.2.1.10). Catalysed by 3-dehydroquinate dehydratase II: qutE (KKKWG1_2235).
Step 4: 3-Dehydroshikimate <=> Shikimate. Shikimate + NADP+ <=> 3-Dehydroshikimate + NADPH + H+ (R02413, EC 1.1.1.25). Catalysed by shikimate dehydrogenase: aroE (KKKWG1_1855).
Step 5: Shikimate => Shikimate 3-phosphate. ATP + Shikimate <=> ADP + Shikimate 3-phosphate (R02412, EC 2.7.1.71). Catalysed by shikimate kinase: aroK (KKKWG1_1104).
Step 6: Shikimate 3-phosphate <=> 5-O-(1-Carboxyvinyl)-3-phosphoshikimate. Phosphoenolpyruvate + Shikimate 3-phosphate <=> Orthophosphate + 5-O-(1-Carboxyvinyl)-3-phosphoshikimate (R03460, EC 2.5.1.19). Catalysed by 3-phosphoshikimate 1-carboxyvinyltransferase: aroA (KKKWG1_1829).
Step 7: 5-O-(1-Carboxyvinyl)-3-phosphoshikimate => Chorismate. 5-O-(1-Carboxyvinyl)-3-phosphoshikimate <=> Chorismate + Orthophosphate (R01714, EC 4.2.3.5). Catalysed by chorismate synthase: aroC (KKKWG1_1253).

## Tryptophan biosynthesis, chorismate => tryptophan (module M00023, complete in this genome)
Step 1: Chorismate => Anthranilate. Chorismate + Ammonia <=> Anthranilate + Pyruvate + H2O (R00985, EC 4.1.3.27). Catalysed by anthranilate synthase component I: trpE (KKKWG1_1930); anthranilate synthase component II: pabA (KKKWG1_1130). Alternatively: Chorismate + L-Glutamine <=> Anthranilate + Pyruvate + L-Glutamate (R00986, EC 4.1.3.27). Catalysed by anthranilate synthase component I: trpE; anthranilate synthase component II: pabA.
Step 2: Anthranilate <=> N-(5-Phospho-D-ribosyl)anthranilate. N-(5-Phospho-D-ribosyl)anthranilate + Diphosphate <=> Anthranilate + 5-Phospho-alpha-D-ribose 1-diphosphate (R01073, EC 2.4.2.18). Catalysed by anthranilate phosphoribosyltransferase: trpD (KKKWG1_1088).
Step 3: N-(5-Phospho-D-ribosyl)anthranilate <=> 1-(2-Carboxyphenylamino)-1-deoxy-D-ribulose 5-phosphate (R03509, EC 5.3.1.24). Catalysed by phosphoribosylanthranilate isomerase: trpF (KKKWG1_1346).
Step 4: 1-(2-Carboxyphenylamino)-1-deoxy-D-ribulose 5-phosphate <=> Indoleglycerol phosphate. 1-(2-Carboxyphenylamino)-1-deoxy-D-ribulose 5-phosphate <=> Indoleglycerol phosphate + CO2 + H2O (R03508, EC 4.1.1.48). Catalysed by indole-3-glycerol phosphate synthase: trpC (KKKWG1_1719).
Step 5: Indoleglycerol phosphate <=> L-Tryptophan. L-Serine + Indoleglycerol phosphate <=> L-Tryptophan + D-Glyceraldehyde 3-phosphate + H2O (R02722, EC 4.2.1.20). Catalysed by tryptophan synthase alpha chain: trpA (KKKWG1_2147); tryptophan synthase beta chain: trpB (KKKWG1_1017).

## Phenylalanine biosynthesis, chorismate => phenylpyruvate => phenylalanine (module M00024, complete in this genome)
Step 1: Chorismate <=> Prephenate (R01715, EC 5.4.99.5). Catalysed by chorismate mutase / prephenate dehydratase: pheA (KKKWG1_0861).
Step 2: Prephenate => Phenylpyruvate. Prephenate <=> Phenylpyruvate + H2O + CO2 (R01373, EC 4.2.1.51). Catalysed by chorismate mutase / prephenate dehydratase: pheA.
Step 3: Phenylpyruvate <=> L-Phenylalanine. L-Phenylalanine + 2-Oxoglutarate <=> Phenylpyruvate + L-Glutamate (R00694, EC 2.6.1.1, 2.6.1.57, 2.6.1.9). Catalysed by aspartate aminotransferase: aspC (KKKWG1_0453); histidinol-phosphate aminotransferase: hisC (KKKWG1_1220); aromatic-amino-acid transaminase: tyrB (KKKWG1_0120).

## Tyrosine biosynthesis, chorismate => HPP => tyrosine (module M00025, complete in this genome)
Step 1: Chorismate <=> Prephenate. Reaction R01715 (pheA), as in step 1 of module M00024.
Step 2: Prephenate <=> 3-(4-Hydroxyphenyl)pyruvate. Prephenate + NAD+ <=> 3-(4-Hydroxyphenyl)pyruvate + CO2 + NADH + H+ (R01728, EC 1.3.1.12). Catalysed by prephenate dehydrogenase: KKKWG1_0721.
Step 3: 3-(4-Hydroxyphenyl)pyruvate <=> L-Tyrosine. L-Tyrosine + 2-Oxoglutarate <=> 3-(4-Hydroxyphenyl)pyruvate + L-Glutamate (R00734, EC 2.6.1.1, 2.6.1.57, 2.6.1.9). Catalysed by aspartate aminotransferase: aspC; histidinol-phosphate aminotransferase: hisC; aromatic-amino-acid transaminase: tyrB.

## Further reactions
Prephenate => L-Arogenate. Oxaloacetate + L-Arogenate <=> L-Aspartate + Prephenate (R01731, EC 2.6.1.57). Catalysed by aromatic-amino-acid transaminase: tyrB.
L-Arogenate => L-Phenylalanine. L-Arogenate <=> L-Phenylalanine + H2O + CO2 (R00691, EC 4.2.1.51). Catalysed by chorismate mutase / prephenate dehydratase: pheA.
Indoleglycerol phosphate <=> Indole. Indoleglycerol phosphate <=> Indole + D-Glyceraldehyde 3-phosphate (R02340, EC 4.2.1.20). Catalysed by tryptophan synthase alpha chain: trpA; tryptophan synthase beta chain: trpB.
Indole => L-Tryptophan. L-Serine + Indole <=> L-Tryptophan + H2O (R00674, EC 4.2.1.20). Catalysed by tryptophan synthase alpha chain: trpA; tryptophan synthase beta chain: trpB.

## Modules complete in this genome
Shikimate pathway, phosphoenolpyruvate + erythrose-4P => chorismate (M00022)
Tryptophan biosynthesis, chorismate => tryptophan (M00023)
Phenylalanine biosynthesis, chorismate => phenylpyruvate => phenylalanine (M00024)
Tyrosine biosynthesis, chorismate => HPP => tyrosine (M00025)
